Pathway: Amino sugar and nucleotide sugar metabolism - Mumia sp. ZJ1417
KEGG pathway muz00520
Organism: Mumia sp. ZJ1417 (Prokaryotes > Bacteria > Actinomycetota > Mumia)
Derived from the reference map by orthology, which does not show that the pathway is active here.
Class: Metabolism > Glycan biosynthesis and metabolism

[UDP-MurNAc biosynthesis, Fru-6P => UDP-MurNAc (module M00995, complete in this genome)]
1) D-Fructose 6-phosphate => D-Glucosamine 6-phosphate. L-Glutamine + D-Fructose 6-phosphate <=> L-Glutamate + D-Glucosamine 6-phosphate (R00768, EC 2.6.1.16). Catalysed by glutamine---fructose-6-phosphate transaminase (isomerizing): glmS (H4N58_16345).
2) D-Glucosamine 6-phosphate <=> alpha-D-Glucosamine 1-phosphate. alpha-D-Glucosamine 1-phosphate <=> D-Glucosamine 6-phosphate (R02060, EC 5.4.2.10). Catalysed by phosphoglucosamine mutase: H4N58_16365.
3) alpha-D-Glucosamine 1-phosphate => N-Acetyl-alpha-D-glucosamine 1-phosphate. Acetyl-CoA + alpha-D-Glucosamine 1-phosphate <=> CoA + N-Acetyl-alpha-D-glucosamine 1-phosphate (R05332, EC 2.3.1.157). Catalysed by bifunctional UDP-N-acetylglucosamine pyrophosphorylase / glucosamine-1-phosphate N-acetyltransferase: glmU (H4N58_04095).
4) N-Acetyl-alpha-D-glucosamine 1-phosphate => UDP-N-acetyl-alpha-D-glucosamine. UTP + N-Acetyl-alpha-D-glucosamine 1-phosphate <=> Diphosphate + UDP-N-acetyl-alpha-D-glucosamine (R00416, EC 2.7.7.23). Catalysed by bifunctional UDP-N-acetylglucosamine pyrophosphorylase / glucosamine-1-phosphate N-acetyltransferase: glmU.
5) UDP-N-acetyl-alpha-D-glucosamine => UDP-N-acetyl-3-(1-carboxyvinyl)-D-glucosamine. Phosphoenolpyruvate + UDP-N-acetyl-alpha-D-glucosamine <=> UDP-N-acetyl-3-(1-carboxyvinyl)-D-glucosamine + Orthophosphate (R00660, EC 2.5.1.7). Catalysed by UDP-N-acetylglucosamine 1-carboxyvinyltransferase: H4N58_10215.
6) UDP-N-acetyl-3-(1-carboxyvinyl)-D-glucosamine => UDP-N-acetylmuramate. UDP-N-acetylmuramate + NAD+ <=> UDP-N-acetyl-3-(1-carboxyvinyl)-D-glucosamine + NADH + H+ (R03191, EC 1.3.1.98). Catalysed by UDP-N-acetylmuramate dehydrogenase: H4N58_16770. Alternatively: UDP-N-acetylmuramate + NADP+ <=> UDP-N-acetyl-3-(1-carboxyvinyl)-D-glucosamine + NADPH + H+ (R03192, EC 1.3.1.98). Catalysed by UDP-N-acetylmuramate dehydrogenase: H4N58_16770.

[UDP-Glc biosynthesis, Glc => UDP-Glc (module M00549, complete in this genome)]
1) alpha-D-Glucose => alpha-D-Glucose 6-phosphate. ATP + alpha-D-Glucose <=> ADP + alpha-D-Glucose 6-phosphate (R01786, EC 2.7.1.2). Catalysed by glucokinase: H4N58_07625, H4N58_07630, H4N58_13025. Alternatively: Polyphosphate + alpha-D-Glucose <=> Polyphosphate + alpha-D-Glucose 6-phosphate (R02189, EC 2.7.1.63). Catalysed by polyphosphate glucokinase: H4N58_18300.
2) alpha-D-Glucose 6-phosphate <=> D-Glucose 1-phosphate. D-Glucose 1-phosphate <=> alpha-D-Glucose 6-phosphate (R00959, EC 5.4.2.2). Catalysed by phosphoglucomutase: H4N58_17750.
3) D-Glucose 1-phosphate <=> UDP-glucose. UTP + D-Glucose 1-phosphate <=> Diphosphate + UDP-glucose (R00289, EC 2.7.7.9). Catalysed by UTP--glucose-1-phosphate uridylyltransferase: H4N58_03920.

[GDP-Man biosynthesis, Fru-6P => GDP-Man (module M01000, complete in this genome)]
1) D-Fructose 6-phosphate <=> D-Mannose 6-phosphate. D-Mannose 6-phosphate <=> D-Fructose 6-phosphate (R00772, EC 5.3.1.8). Catalysed by mannose-6-phosphate isomerase: manA (H4N58_02710), H4N58_19445.
2) D-Mannose 6-phosphate <=> D-Mannose 1-phosphate (R01818, EC 5.4.2.8). Catalysed by phosphomannomutase: H4N58_15525, H4N58_15790.
3) D-Mannose 1-phosphate <=> GDP-mannose. GTP + D-Mannose 1-phosphate <=> Diphosphate + GDP-mannose (R00885, EC 2.7.7.13). Catalysed by mannose-1-phosphate guanylyltransferase: H4N58_17555.

[Further reactions]
UDP-glucose => UDP-glucuronate. UDP-glucose + H2O + 2 NAD+ <=> UDP-glucuronate + 2 NADH + 2 H+ (R00286, EC 1.1.1.22). Catalysed by UDPglucose 6-dehydrogenase: H4N58_02640.
alpha-D-Galactose => alpha-D-Galactose 1-phosphate. ATP + alpha-D-Galactose <=> ADP + alpha-D-Galactose 1-phosphate (R01092, EC 2.7.1.6). Catalysed by galactokinase: galK (H4N58_15945).
UDP-glucose <=> UDP-alpha-D-galactose (R00291, EC 5.1.3.2). Catalysed by UDP-glucose 4-epimerase: galE (H4N58_06695), H4N58_13340, H4N58_17380.
D-Glucosamine 6-phosphate => D-Fructose 6-phosphate. D-Glucosamine 6-phosphate + H2O <=> D-Fructose 6-phosphate + Ammonia (R00765, EC 3.5.99.6). Catalysed by glucosamine-6-phosphate deaminase: H4N58_11465, nagB (H4N58_13030).
UDP-N-acetyl-alpha-D-glucosamine <=> UDP-N-acetyl-D-mannosamine (R00420, EC 5.1.3.14). Catalysed by UDP-N-acetylglucosamine 2-epimerase (non-hydrolysing): wecB (H4N58_17570).
N-Acetyl-D-glucosamine 6-phosphate => D-Glucosamine 6-phosphate. N-Acetyl-D-glucosamine 6-phosphate + H2O <=> D-Glucosamine 6-phosphate + Acetate (R02059, EC 3.5.1.25). Catalysed by N-acetylglucosamine-6-phosphate deacetylase: nagA (H4N58_04770).
Chitobiose => N-Acetyl-D-glucosamine. Chitobiose + H2O <=> 2 N-Acetyl-D-glucosamine (R00022, EC 3.2.1.52). Catalysed by beta-N-acetylhexosaminidase: H4N58_13020, H4N58_14080, H4N58_15150.
alpha-D-Glucose 6-phosphate <=> beta-D-Fructose 6-phosphate (R02740, EC 5.3.1.9). Catalysed by glucose-6-phosphate isomerase: H4N58_10950.
alpha-D-Glucose 6-phosphate <=> D-Fructose 6-phosphate (R13199, EC 5.3.1.9). Catalysed by glucose-6-phosphate isomerase: H4N58_10950.
D-Glucose 1-phosphate <=> ADP-glucose. ATP + D-Glucose 1-phosphate <=> Diphosphate + ADP-glucose (R00948, EC 2.7.7.27). Catalysed by glucose-1-phosphate adenylyltransferase: H4N58_14805.
D-Glucose 1-phosphate => dTDP-glucose. dTTP + D-Glucose 1-phosphate <=> Diphosphate + dTDP-glucose (R02328, EC 2.7.7.24). Catalysed by glucose-1-phosphate thymidylyltransferase: rfbA (H4N58_17600).
D-Fructose => D-Fructose 6-phosphate. ATP + D-Fructose <=> ADP + D-Fructose 6-phosphate (R00760, EC 2.7.1.4). Catalysed by fructokinase: H4N58_04595.

[Modules complete in this genome]
UDP-Glc biosynthesis, Glc => UDP-Glc (M00549)
UDP-GlcNAc biosynthesis, prokaryotes, Fru-6P => UDP-GlcNAc (M00909)
UDP-MurNAc biosynthesis, Fru-6P => UDP-MurNAc (M00995)
GDP-Man biosynthesis, Fru-6P => GDP-Man (M01000)
